Type II secretion/Type IV pili in Scandinavium goeteborgense CCUG 66741

Genome GCF_003935895.2 (Gammaproteobacteria); 14 of 27 orthologous groups present.

- GspC, Type II secretion system/type IV pili GspC/PulC/PilP protein, contains PDZ domain (COG3031): A8O29_RS02515 (WP_125355003.1, 266 aa)
- GspD, Type II/type III secretion systems/type IV pilus secretin GspD/PulD/PilQ/YscC/InvG/EscC/HrcC,GspD/ SctC family (COG1450): A8O29_RS02510 (WP_125355004.1, 670 aa), A8O29_RS20665 (WP_125351823.1, 481 aa)
- GspE, Type II secretion system/type IV pilus assembly ATPase GspE/PulE/PilB (COG2804): A8O29_RS02505 (WP_275942413.1, 504 aa), A8O29_RS19080 (WP_125354585.1, 461 aa), A8O29_RS20645 (WP_125351820.1, 509 aa)
- GspF, Type II secretion system/type IV pilus membrane platform protein GspF/PulF/PilC (COG1459): A8O29_RS02500 (WP_125355005.1, 403 aa), A8O29_RS19085 (WP_125354586.1, 399 aa), A8O29_RS20640 (WP_125351819.1, 348 aa)
- GspL, Type II secretion system/type IV pilus alignment protein GspL/PulL/PilM (COG4972): A8O29_RS02230 (WP_125355195.1, 240 aa)
- GspM, Type II secretion system/type IV pilus alignment protein GspM/PulM/PilN (COG3166): A8O29_RS02235 (WP_125355194.1, 155 aa)
- GspO, Type II secretion system/type IV prepilin peptidase GspO/PulO/PilD (COG1989): A8O29_RS02460 (WP_174081213.1, 256 aa), A8O29_RS20630 (WP_125351818.1, 274 aa)
- GspO, Type II secretion system/type IV prepilin peptidase GspO/PulO/PilD (COG2165): A8O29_RS02485 (WP_125355008.1, 124 aa), A8O29_RS02490 (WP_125355007.1, 165 aa), A8O29_RS02495 (WP_125355006.1, 147 aa), A8O29_RS04800 (WP_125354920.1, 156 aa), A8O29_RS20675 (WP_125351824.1, 566 aa)
- GspS, Type II secretion system pilotin GspS/PulS/OutS/YacC (COG6002): A8O29_RS18945 (WP_110510803.1, 115 aa)
- ComE, Type II secretion system/DNA uptake membrane channel ComE/HofQ (COG4796): A8O29_RS02250 (WP_246316657.1, 410 aa)
- PulJ, Type II secretion system protein PulJ/XcpW (COG4795): A8O29_RS02480 (WP_125355009.1, 205 aa), A8O29_RS04805 (WP_125354921.1, 185 aa)
- PilA, Type IV pilus major pilin PilA (COG4969): A8O29_RS19075 (WP_110510779.1, 145 aa)
- PilT, Type IV pilus retraction ATPase PilT/PilU (COG2805): A8O29_RS04280 (WP_125352862.1, 326 aa)
- PilV, Type IV pilus minor pilin/pseudopilin PilV (COG4967): A8O29_RS04815 (WP_125354923.1, 106 aa)
Not found in this genome: EpsS (COG6003), FimT (COG4970), GspN (COG6001), PilO (COG3167), FimV (COG3170), PilE (COG4968), PilF (COG3063), PilJ (COG6004), PilW (COG4966), PilX (COG4726), PilY1 (COG3419), PilX2 (COG6006), PilY2 (COG6005)
